Pathway: Ribosome biogenesis in eukaryotes - Actinomyces slackii
KEGG pathway asla03008
Organism: Actinomyces slackii (Prokaryotes > Bacteria > Actinomycetota > Actinomyces)
Projected from a reference pathway through KEGG orthologs, so not all of it need apply to this organism.
Class: Genetic Information Processing > Translation

## Genes
* rnc (NCTC11923_01568): Ribonuclease 3 [K03685; EC 3.1.26.3]
* orn (NCTC11923_02371): oligoribonuclease [K13288; EC 3.1.-.-]
